Regulon: LOC103830669 targets
Species: Brassica rapa
Database: PlantRegMap
Product: protein BRASSINAZOLE-RESISTANT 1
Method: promoter motif matches that lie in conserved elements or pass the FunTFBS conservation filter

Targets with a functional binding site (FunTFBS) (235):
LOC103249159, LOC103827642, LOC103827645, LOC103827835, LOC103827842, LOC103827982, LOC103828263, LOC103828727, LOC103828730, LOC103828970, LOC103829260, LOC103829396, LOC103829505, LOC103829564, LOC103829662, LOC103829946, LOC103829947, LOC103830123, LOC103830338, LOC103830769, LOC103830819, LOC103831309, LOC103831330, LOC103831331, LOC103831337,
LOC103831792, LOC103831794, LOC103831825, LOC103831866, LOC103832073, LOC103832095, LOC103832097, LOC103832650, LOC103832735, LOC103832901, LOC103833472, LOC103834245, LOC103834382, LOC103834999, LOC103835035, LOC103835332, LOC103835421, LOC103835820, LOC103836215, LOC103836348, LOC103836914, LOC103836943, LOC103837005, LOC103837510, LOC103837529,
LOC103837570, LOC103837600, LOC103837664, LOC103837798, LOC103837906, LOC103838000, LOC103839038, LOC103839237, LOC103839361, LOC103839543, LOC103839788, LOC103839909, LOC103840205, LOC103840314, LOC103840371, LOC103840372, LOC103840500, LOC103840718, LOC103841436, LOC103841686, LOC103841750, LOC103841916, LOC103842058, LOC103842932, LOC103843547,
LOC103844028, LOC103844371, LOC103844573, LOC103844825, LOC103844892, LOC103845293, LOC103845928, LOC103845976, LOC103846140, LOC103846299, LOC103846300, LOC103846425, LOC103846799, LOC103846914, LOC103847016, LOC103847191, LOC103847406, LOC103847576, LOC103848515, LOC103848830, LOC103848941, LOC103849083, LOC103849438, LOC103849546, LOC103849547,
LOC103849564, LOC103849619, LOC103850530, LOC103850651, LOC103850671, LOC103850994, LOC103851325, LOC103851335, LOC103851364, LOC103851412, LOC103851698, LOC103851742, LOC103852042, LOC103852053, LOC103852195, LOC103852564, LOC103853098, LOC103853278, LOC103853516, LOC103853794, LOC103854538, LOC103855065, LOC103855561, LOC103855584, LOC103855745,
LOC103855813, LOC103856333, LOC103856418, LOC103856487, LOC103856545, LOC103856733, LOC103856922, LOC103856923, LOC103857007, LOC103857572, LOC103857718, LOC103857756, LOC103857757, LOC103857820, LOC103857844, LOC103858089, LOC103858170, LOC103858556, LOC103858840, LOC103858933, LOC103858948, LOC103859148, LOC103859149, LOC103859178, LOC103859369,
LOC103859426, LOC103859484, LOC103859570, LOC103859631, LOC103859650, LOC103859653, LOC103859664, LOC103859965, LOC103860043, LOC103860553, LOC103860555, LOC103860602, LOC103860664, LOC103860743, LOC103860854, LOC103860878, LOC103860885, LOC103860923, LOC103861649, LOC103861650, LOC103862273, LOC103862496, LOC103862942, LOC103863384, LOC103863393,
LOC103864334, LOC103864698, LOC103864974, LOC103864977, LOC103865348, LOC103865677, LOC103865678, LOC103865688, LOC103865693, LOC103865747, LOC103865748, LOC103865773, LOC103865897, LOC103866306, LOC103866462, LOC103866520, LOC103866565, LOC103866577, LOC103866619, LOC103866680, LOC103867300, LOC103868498, LOC103868499, LOC103869054, LOC103869466,
LOC103869472, LOC103869483, LOC103869595, LOC103869656, LOC103869722, LOC103869849, LOC103869872, LOC103869893, LOC103869896, LOC103870125, LOC103870294, LOC103870352, LOC103870539, LOC103870614, LOC103870722, LOC103870817, LOC103870864, LOC103870925, LOC103871011, LOC103871289, LOC103871394, LOC103871544, LOC103871649, LOC103872470, LOC103873279,
LOC103873785, LOC103873813, LOC103873815, LOC103874185, LOC103874275, LOC103874728, LOC103874914, LOC103875031, LOC103875329, TRNAY-GUA

Targets with a motif in a conserved element (401):
LOC103850650, LOC103842973, LOC103864328, LOC103841261, LOC103865946, LOC103835587, LOC103841159, LOC103862517, LOC103835856, LOC103866047, LOC103872132, LOC103869205, LOC103848725, LOC103833017, LOC103831447, LOC103851055, LOC103870724, LOC103865464, LOC103837396, LOC103830498, LOC103859147, LOC103859601, LOC103856270, LOC103859325, LOC103836433,
LOC103846647, LOC103839852, LOC103843975, LOC103866931, LOC103855253, LOC103847698, LOC103835827, LOC103860719, LOC103867158, LOC103831592, LOC103867243, LOC103858207, LOC103873801, LOC103832304, LOC103829050, LOC103847177, LOC103850602, LOC103846501, LOC103832208, LOC103840194, LOC103837395, LOC103842825, LOC103844636, LOC103841893, LOC103847184,
LOC103852398, LOC103856028, LOC103847362, LOC103830120, TRNAL-AAG, LOC103860382, LOC103855495, LOC103852622, LOC103841060, LOC103837046, LOC103853090, LOC103833938, LOC103835392, LOC103869533, LOC103835677, LOC103846702, LOC103850907, LOC103871655, LOC103846591, LOC103844673, LOC103874470, LOC103867773, LOC103866369, LOC103846704, LOC103870037,
LOC103858905, LOC103838254, LOC103828767, LOC103873429, LOC103847176, LOC103854926, LOC103856204, LOC103839903, LOC103843435, LOC103849064, LOC103844626, LOC103831925, LOC103850264, LOC103843405, LOC103830313, LOC103846943, LOC103835090, LOC103829462, LOC103857742, LOC103855999, LOC103838139, TRNAP-UGG, LOC103850771, LOC103856305, LOC103836444,
LOC103850143, LOC103874605, LOC103871429, LOC103860732, LOC103863965, LOC103850924, LOC103828214, LOC103870534, LOC103874558, LOC103838234, LOC103852291, LOC103853087, LOC103847073, LOC103855477, LOC103865723, LOC103837881, LOC103869699, LOC103854973, LOC103844959, LOC103870198, LOC103871090, LOC103862971, LOC103861514, LOC103845536, LOC103841455,
LOC103843941, LOC103846875, LOC103832101, LOC103841913, LOC103841921, LOC103873408, LOC103842858, LOC103847283, LOC103843144, LOC103836049, LOC103872080, LOC103846396, LOC103858904, LOC103865212, LOC103855431, LOC103847430, LOC103841161, LOC103851164, LOC103852895, LOC103843491, LOC103841250, LOC103835817, LOC103855900, LOC103838138, LOC103836797,
LOC103858617, LOC103857365, LOC103841413, LOC103828797, LOC103866399, LOC103842616, LOC103859261, LOC103845213, LOC103867140, LOC103861573, LOC103860833, LOC103830592, LOC103828088, LOC103859095, LOC103867094, LOC103862472, LOC103855997, LOC103845227, LOC103867240, LOC103858074, LOC103870046, LOC103862753, LOC103852748, LOC103865722, LOC103844888,
LOC103855012, LOC103843642, LOC103861552, LOC103835022, LOC103842075, LOC103856894, LOC103848908, LOC103868708, LOC103844529, LOC103827597, LOC103863183, LOC103833370, LOC103847438, LOC103856099, LOC103833547, LOC103829409, LOC103858072, MIR164A, LOC103860435, LOC103841305, LOC103865096, LOC103866932, LOC103840285, LOC103869464, LOC103860507,
LOC103856168, LOC103838095, LOC103866930, LOC103847405, LOC103861574, LOC103841919, LOC103843675, LOC103844653, LOC103871288, LOC103864815, LOC103862344, LOC103868363, LOC103845521, LOC103866831, LOC103836421, LOC103838232, LOC103872751, LOC103867588, LOC103855923, LOC103863746, LOC103866448, LOC103852200, LOC103866242, LOC103869720, LOC103855183,
LOC103869372, LOC103843439, LOC103846109, LOC103852746, LOC103845046, LOC103843009, LOC103861554, TRNAL-CAA, LOC103845104, LOC103848074, LOC103834840, LOC103830757, LOC103858598, LOC103873963, LOC103850864, LOC103859642, LOC103872082, LOC103857913, LOC103850484, LOC103845456, LOC103846602, LOC103841891, LOC103840790, LOC103834384, LOC103841408,
LOC103839232, LOC103842296, LOC103830462, LOC103864416, LOC103827665, LOC103853072, LOC103867904, LOC103855123, LOC103842122, LOC103827964, LOC103829308, LOC103842922, LOC103873907, LOC103867196, LOC103842371, LOC103831294, LOC103872002, LOC103842151, LOC103851129, LOC103874264, LOC103870298, LOC103872767, LOC103864261, LOC103869908, LOC103830987,
LOC103859764, LOC103865805, LOC103856123, LOC103839036, LOC103847241, LOC103839263, LOC103853101, LOC103841968, LOC103874406, LOC103829768, LOC103841406, LOC103856714, LOC103852945, LOC103851114, TRNAL-UAG, LOC103859641, LOC103870345, LOC103861323, LOC103857874, LOC103869865, LOC103869615, LOC103857740, LOC103830440, LOC103832213, LOC103861617,
LOC103859542, LOC103836133, LOC103861927, LOC103866378, LOC103850905, LOC103864361, LOC103855124, LOC103831556, LOC103868918, LOC103872608, LOC103832072, LOC103865763, LOC103872856, LOC103851135, LOC103831059, LOC103867010, LOC103827834, LOC103862867, LOC103867437, LOC103861819, LOC103855882, LOC103857883, LOC103853205, LOC103836045, LOC103847074,
LOC103857940, LOC103835165, LOC103866916, LOC103839445, LOC103828109, TRNAG-GCC, LOC103866154, LOC103866482, LOC103852546, LOC103844489, LOC103873522, LOC103832161, LOC103836044, LOC103873479, LOC103861663, LOC103840609, LOC103837957, LOC103848054, LOC103873005, LOC103859101, TRNAM-CAU, LOC103871572, LOC103844522, LOC103856855, LOC103850167,
LOC103853283, LOC103844490, LOC103871119, LOC103860763, LOC103827806, LOC103853830, LOC103865170, LOC103834387, LOC103849740, LOC103866153, LOC103831868, LOC103838951, LOC103844447, LOC103833678, LOC103844946, LOC103872655, LOC103843674, LOC103842355, LOC103855880, LOC103863699, LOC103856211, LOC103830788, LOC103833642, LOC103845214, LOC103867087,
LOC103840789, LOC103834093, LOC103864739, LOC103849298, LOC103863999, LOC103855430, LOC103846147, LOC103870088, LOC103841127, LOC103831631, LOC103849760, LOC103847305, LOC103838140, LOC103858584, LOC103844368, LOC103847069, LOC103848571, LOC103868018, LOC103840721, LOC103847480, LOC103872866, LOC103828105, LOC103832432, LOC103862019, LOC103858968,
LOC103863885
